# One carbon pool by folate - Pedobacter ginsengisoli
KEGG pathway pgs00670
Organism: Pedobacter ginsengisoli (Prokaryotes > Bacteria > Bacteroidota > Pedobacter)
The steps and any description are KEGG's general ones. This genome's genes are matched to them by orthology.
Only part of this genome's gene assignments is listed here.
Class: Metabolism > Metabolism of cofactors and vitamins

Cysteine biosynthesis, homocysteine + serine => cysteine (module M00338, complete in this genome):
1) L-Serine + L-Homocysteine => L-Cystathionine. L-Serine + L-Homocysteine <=> L-Cystathionine + H2O (R01290, EC 4.2.1.22). Catalysed by cystathionine beta-synthase: CPT03_01550.
2) L-Cystathionine => L-Cysteine. L-Cystathionine + H2O <=> L-Cysteine + Ammonia + 2-Oxobutanoate (R01001, EC 4.4.1.1). Catalysed by cystathionine gamma-lyase: CPT03_03105.

Methionine degradation (module M00035, partly present):
1) L-Methionine => S-Adenosyl-L-methionine. Orthophosphate + Diphosphate + S-Adenosyl-L-methionine <=> ATP + L-Methionine + H2O (R00177, EC 2.5.1.6). Catalysed by S-adenosylmethionine synthetase: CPT03_17500.
2) S-Adenosyl-L-methionine => S-Adenosyl-L-homocysteine. Reaction R04858.
3) S-Adenosyl-L-homocysteine => L-Homocysteine. S-Adenosyl-L-homocysteine + H2O <=> Adenosine + L-Homocysteine (R00192, EC 3.13.2.1). Catalysed by adenosylhomocysteinase: CPT03_15445.
4) L-Serine + L-Homocysteine => L-Cystathionine. Reaction R01290 (CPT03_01550), as in step 1 of module M00338.

C1-unit interconversion, prokaryotes (module M00140, partly present):
1) Tetrahydrofolate <=> 5,10-Methylenetetrahydrofolate. 5,10-Methylenetetrahydrofolate + Glycine + H2O <=> Tetrahydrofolate + L-Serine (R00945, EC 2.1.2.1). Catalysed by glycine hydroxymethyltransferase: glyA (CPT03_16390).
2) 5,10-Methylenetetrahydrofolate <=> 5,10-Methenyltetrahydrofolate. 5,10-Methylenetetrahydrofolate + NADP+ <=> 5,10-Methenyltetrahydrofolate + NADPH (R01220, EC 1.5.1.5). Catalysed by methylenetetrahydrofolate dehydrogenase (NADP+) / methenyltetrahydrofolate cyclohydrolase: CPT03_08850.
3) 5,10-Methenyltetrahydrofolate <=> 10-Formyltetrahydrofolate. 5,10-Methenyltetrahydrofolate + H2O <=> 10-Formyltetrahydrofolate + H+ (R01655, EC 3.5.4.9). Catalysed by methylenetetrahydrofolate dehydrogenase (NADP+) / methenyltetrahydrofolate cyclohydrolase: CPT03_08850.
4) 10-Formyltetrahydrofolate <=> Tetrahydrofolate. Reaction R00943.

Further reactions:
* 5-Methyltetrahydrofolate <=> Tetrahydrofolate. 5-Methyltetrahydrofolate + L-Homocysteine <=> Tetrahydrofolate + L-Methionine (R00946, EC 2.1.1.13). Catalysed by 5-methyltetrahydrofolate--homocysteine methyltransferase: CPT03_16090.
* Tetrahydrofolate <=> 5,10-Methylenetetrahydrofolate. [Protein]-S8-aminomethyldihydrolipoyllysine + Tetrahydrofolate <=> Dihydrolipoylprotein + 5,10-Methylenetetrahydrofolate + Ammonia (R04125, EC 2.1.2.10). Catalysed by glycine cleavage system T protein (aminomethyltransferase): gcvT (CPT03_20540).
* 5,10-Methylenetetrahydrofolate <=> Dihydrofolate. dUMP + 5,10-Methylenetetrahydrofolate <=> Dihydrofolate + dTMP (R02101, EC 2.1.1.45). Catalysed by thymidylate synthase: CPT03_01485.
* Dihydrofolate <=> Tetrahydrofolate. Tetrahydrofolate + NAD+ <=> Dihydrofolate + NADH + H+ (R00936, EC 1.5.1.3). Catalysed by dihydrofolate reductase: CPT03_01480.
* Dihydrofolate <=> Tetrahydrofolate. Tetrahydrofolate + NADP+ <=> Dihydrofolate + NADPH + H+ (R00939, EC 1.5.1.3). Catalysed by dihydrofolate reductase: CPT03_01480.
* 5,10-Methylenetetrahydrofolate => 5-Methyltetrahydrofolate. 5-Methyltetrahydrofolate + NAD+ <=> 5,10-Methylenetetrahydrofolate + NADH + H+ (R07168, EC 1.5.1.54). Catalysed by methylenetetrahydrofolate reductase (NADH): metF (CPT03_16095).
* 5,10-Methenyltetrahydrofolate => Folinic acid. Folinic acid <=> 5,10-Methenyltetrahydrofolate + H2O (R02300, EC 2.1.2.10). Catalysed by glycine cleavage system T protein (aminomethyltransferase): gcvT.
* Folinic acid => 5,10-Methenyltetrahydrofolate. ATP + Folinic acid + H+ <=> ADP + Orthophosphate + 5,10-Methenyltetrahydrofolate (R02301, EC 6.3.3.2). Catalysed by 5-formyltetrahydrofolate cyclo-ligase: CPT03_18515.
* 5,10-Methenyltetrahydrofolate => Tetrahydrofolate. 5'-Phosphoribosylglycinamide + 5,10-Methenyltetrahydrofolate + H2O <=> 5'-Phosphoribosyl-N-formylglycinamide + Tetrahydrofolate (R04326, EC 2.1.2.2). Catalysed by phosphoribosylglycinamide formyltransferase 1: CPT03_22030.
* 10-Formyltetrahydrofolate => Tetrahydrofolate. 10-Formyltetrahydrofolate + H2O <=> Formate + Tetrahydrofolate (R00944, EC 3.5.1.10). Catalysed by formyltetrahydrofolate deformylase: purU (CPT03_04730).
* 10-Formyltetrahydrofolate <=> Tetrahydrofolate. 10-Formyltetrahydrofolate + 5'-Phosphoribosylglycinamide <=> Tetrahydrofolate + 5'-Phosphoribosyl-N-formylglycinamide (R04325, EC 2.1.2.2). Catalysed by phosphoribosylglycinamide formyltransferase 1: CPT03_22030.
* 10-Formyltetrahydrofolate <=> Tetrahydrofolate. 10-Formyltetrahydrofolate + 1-(5'-Phosphoribosyl)-5-amino-4-imidazolecarboxamide <=> Tetrahydrofolate + 1-(5'-Phosphoribosyl)-5-formamido-4-imidazolecarboxamide (R04560, EC 2.1.2.3). Catalysed by phosphoribosylaminoimidazolecarboxamide formyltransferase / IMP cyclohydrolase: CPT03_22020.
* Folate => Tetrahydrofolate. Tetrahydrofolate + 2 NAD+ <=> Folate + 2 NADH + 2 H+ (R00937, EC 1.5.1.3). Catalysed by dihydrofolate reductase: CPT03_01480.
* Folate => Tetrahydrofolate. Tetrahydrofolate + 2 NADP+ <=> Folate + 2 NADPH + 2 H+ (R00940, EC 1.5.1.3). Catalysed by dihydrofolate reductase: CPT03_01480.
* Folate <=> Dihydrofolate. Dihydrofolate + NAD+ <=> Folate + NADH + H+ (R02235, EC 1.5.1.3). Catalysed by dihydrofolate reductase: CPT03_01480.
* Folate <=> Dihydrofolate. Dihydrofolate + NADP+ <=> Folate + NADPH + H+ (R02236, EC 1.5.1.3). Catalysed by dihydrofolate reductase: CPT03_01480.

Other genes on the map:
* gcvP (CPT03_15470): glycine dehydrogenase (aminomethyl-transferring) [K00281; EC 1.4.4.2]
* lpdA (CPT03_11040): dihydrolipoyl dehydrogenase [K00382; EC 1.8.1.4]
* lpdA (CPT03_15795): dihydrolipoyl dehydrogenase [K00382; EC 1.8.1.4]
* gcvH (CPT03_16280): glycine cleavage system H protein [K02437]

Modules complete in this genome:
* Tetrahydrofolate biosynthesis, GTP => THF (M00126)
* Cysteine biosynthesis, homocysteine + serine => cysteine (M00338)
* Glycine cleavage system (M00621)
